Phenylpropanoid biosynthesis in Pedobacter sp. Leaf194
Subsystem of Pedobacter_sp__Leaf194_SEED_model (roschlec/phdproject), a genome-scale metabolic model of Pedobacter sp. Leaf194. It holds 5 reactions and 2 genes.
The model file names no subsystems; reactions are grouped by the subsystem or pathway that their identifiers have in BiGG, VMH, KEGG or MetaCyc, so a group may be only a fragment of its pathway.

- H2O + NAD + Sinapaldehyde <=> NADH + 2 H+ + Sinapate in the cytosol_0. sinapoyl aldehyde:NAD oxidoreductase (EC 1.2.1.68), encoded by fig|1736297.5.peg.1192.
- H2O + NADP + Sinapaldehyde <=> NADPH + 2 H+ + Sinapate in the cytosol_0. sinapoyl aldehyde:NADP oxidoreductase (EC 1.2.1.68), encoded by fig|1736297.5.peg.1192.
- H2O + beta-D-Glucosyl-2-coumarinate <=> D-Glucose + 2-Coumarinate in the cytosol_0. beta-D-Glucosyl-2-coumarinate glucohydrolase (EC 3.2.1.21), encoded by fig|1736297.5.peg.374.
- H2O + NAD + Ferulaldehyde <=> NADH + 2 H+ + Ferulate in the cytosol_0. Coniferyl aldehyde:NAD oxidoreductase (EC 1.2.1.68), encoded by fig|1736297.5.peg.1192.
- H2O + NADP + Ferulaldehyde <=> NADPH + 2 H+ + Ferulate in the cytosol_0. Coniferyl aldehyde:NADP oxidoreductase (EC 1.2.1.68), encoded by fig|1736297.5.peg.1192.

Genes: fig|1736297.5.peg.1192, fig|1736297.5.peg.374